4-aminobutanoate degradation in Atlantisia rogersi

Class: Amino-acid degradation. Proteins placed by automatic annotation (unreviewed entries).

Member: succinate-semialdehyde dehydrogenase (NAD(+)) (EC 1.2.1.24); succinate-semialdehyde dehydrogenase [NAD(P)(+)] (EC 1.2.1.16). Genes: Aldh5a1 (ATLROG_R10563, A0A7L3WM59)
  succinate semialdehyde + NAD(+) + H2O = succinate + NADH + 2 H(+) [RHEA:13217]
